Organism: Oryza rufipogon
Source: PlantRegMap
Method: promoter scan with the factor's binding motif, no further support

Genes with the motif in their promoter (322):
ORUFI01G37300, ORUFI02G08360, ORUFI09G21900, ORUFI08G01390, ORUFI08G05580, ORUFI06G03080, ORUFI07G18510, ORUFI06G25580, ORUFI07G09800, ORUFI12G17930, ORUFI03G10830, ORUFI03G02990, ORUFI06G27510, ORUFI01G03840, EPlORUG00000000507, ORUFI08G15920, EPlORUG00000002471, ORUFI03G04190, ORUFI01G21210, ORUFI05G29680, ORUFI02G00650, ORUFI09G03340, ORUFI10G09170, EPlORUG00000002839, ORUFI08G10380,
ORUFI01G03830, EPlORUG00000001498, ORUFI06G22060, ORUFI05G18280, ORUFI02G10880, ORUFI06G18760, ORUFI01G36840, EPlORUG00000001821, ORUFI03G34580, ORUFI05G02460, ORUFI03G10820, ORUFI10G07060, ORUFI03G24640, ORUFI03G18800, ORUFI02G13620, ORUFI07G02360, ORUFI05G02570, ORUFI04G12310, EPlORUG00000001160, EPlORUG00000000821, ORUFI07G08100, ORUFI04G09420, ORUFI03G07410, ORUFI03G24840, ORUFI06G06590,
ORUFI03G37000, ORUFI03G20620, ORUFI01G08450, ORUFI05G27220, ORUFI11G04880, ORUFI06G22940, ORUFI01G22620, ORUFI05G24480, ORUFI08G10630, ORUFI10G14050, EPlORUG00000000842, ORUFI01G13190, ORUFI03G18010, ORUFI07G20240, ORUFI03G18810, ORUFI07G23180, ORUFI02G20830, ORUFI02G04560, ORUFI02G21070, ORUFI12G10980, ORUFI04G04680, ORUFI04G18780, ORUFI07G10220, ORUFI09G13710, ORUFI07G09400,
ORUFI10G16340, ORUFI05G03330, ORUFI04G06030, ORUFI07G22970, ORUFI01G02990, ORUFI03G10790, ORUFI08G01220, ORUFI03G16960, ORUFI02G06870, ORUFI05G13970, ORUFI11G03640, ORUFI08G22790, EPlORUG00000002992, ORUFI12G20980, ORUFI11G12520, ORUFI10G14590, ORUFI09G07090, ORUFI06G06190, ORUFI02G29400, ORUFI10G09970, ORUFI02G05530, EPlORUG00000001069, ORUFI09G12070, ORUFI03G13420, ORUFI08G12440,
ORUFI05G12870, EPlORUG00000000416, ORUFI03G22350, ORUFI09G09660, ORUFI01G20800, ORUFI09G03120, EPlORUG00000000579, ORUFI04G19940, ORUFI03G13430, ORUFI10G17210, ORUFI03G42990, ORUFI03G30670, ORUFI10G03000, ORUFI06G02810, ORUFI01G39940, ORUFI10G14160, ORUFI06G26230, ORUFI02G34230, ORUFI05G12360, ORUFI03G09120, ORUFI04G00760, ORUFI02G12120, ORUFI01G15500, ORUFI07G05220, ORUFI03G34660,
ORUFI05G23880, ORUFI01G24590, ORUFI05G01770, ORUFI05G22930, ORUFI05G27240, ORUFI07G11530, ORUFI03G37570, ORUFI02G30680, ORUFI04G26620, ORUFI01G35060, ORUFI09G14990, ORUFI02G17070, ORUFI01G32400, ORUFI01G09120, ORUFI08G03600, ORUFI08G12230, ORUFI04G16970, ORUFI04G22940, ORUFI06G14770, ORUFI10G17550, ORUFI11G24100, ORUFI08G01380, ORUFI09G21510, ORUFI05G18880, ORUFI02G13230,
ORUFI01G10730, ORUFI01G10800, ORUFI11G25160, ORUFI09G02470, ORUFI09G20150, ORUFI06G22440, ORUFI10G18410, ORUFI03G26920, ORUFI02G11500, EPlORUG00000003142, ORUFI11G04480, ORUFI12G07450, ORUFI08G04000, ORUFI08G01790, ORUFI07G07480, ORUFI03G04690, EPlORUG00000002844, ORUFI03G08370, ORUFI11G08950, ORUFI11G01930, ORUFI03G25080, EPlORUG00000003074, ORUFI09G04700, ORUFI11G22510, ORUFI05G16730,
ORUFI02G14910, ORUFI04G16700, ORUFI07G15950, ORUFI10G15460, ORUFI09G10860, ORUFI02G12050, EPlORUG00000003161, ORUFI01G39140, ORUFI04G23410, ORUFI04G10970, ORUFI08G03280, ORUFI04G00040, ORUFI11G11630, ORUFI09G18390, ORUFI05G25790, ORUFI01G15840, ORUFI04G29650, ORUFI03G25160, ORUFI04G13940, ORUFI06G12840, EPlORUG00000000417, ORUFI06G28530, ORUFI09G00410, ORUFI01G28870, ORUFI10G12370,
ORUFI04G21610, ORUFI01G09210, ORUFI07G05270, ORUFI02G12500, ORUFI05G16720, ORUFI02G33500, EPlORUG00000001782, ORUFI09G03190, ORUFI10G14600, ORUFI05G12090, ORUFI01G44620, ORUFI02G35470, ORUFI07G27640, ORUFI10G10340, ORUFI09G20570, ORUFI03G20950, ORUFI12G06390, ORUFI08G21350, ORUFI02G33530, ORUFI02G28300, ORUFI10G10590, ORUFI12G02900, ORUFI01G15830, ORUFI04G14810, ORUFI11G04770,
ORUFI03G18770, ORUFI09G16970, ORUFI07G02820, ORUFI06G05610, EPlORUG00000000889, ORUFI01G15620, EPlORUG00000001117, ORUFI10G10750, ORUFI05G21860, ORUFI01G41440, ORUFI09G18870, ORUFI01G22630, ORUFI02G25250, ORUFI10G09620, ORUFI07G22470, ORUFI09G09360, ORUFI12G06760, ORUFI08G02480, ORUFI12G17860, ORUFI02G25910, ORUFI07G10240, ORUFI01G47520, ORUFI06G17040, ORUFI08G24090, ORUFI07G26490,
ORUFI10G16710, ORUFI01G04590, ORUFI06G14740, ORUFI01G31070, ORUFI11G03970, ORUFI01G10750, ORUFI11G21300, ORUFI04G29470, ORUFI08G05740, ORUFI05G07110, ORUFI06G14040, ORUFI02G26520, ORUFI08G02490, ORUFI04G21920, ORUFI06G18320, ORUFI02G34990, ORUFI08G21280, ORUFI01G22490, ORUFI07G08020, ORUFI02G14500, ORUFI11G17540, ORUFI04G27920, ORUFI04G13240, ORUFI09G00860, ORUFI11G08040,
ORUFI08G12950, EPlORUG00000000929, ORUFI06G27110, ORUFI05G14980, ORUFI06G18450, ORUFI06G16320, EPlORUG00000001910, ORUFI03G07400, ORUFI02G33350, ORUFI09G16080, ORUFI03G31060, ORUFI02G11750, ORUFI10G05370, ORUFI09G15500, ORUFI02G30390, ORUFI10G21040, ORUFI10G09880, ORUFI01G47500, EPlORUG00000001916, ORUFI07G02270, ORUFI04G06560, ORUFI02G01860, ORUFI07G02240, ORUFI09G06820, ORUFI05G06910,
ORUFI08G21250, ORUFI10G09730, ORUFI11G15880, EPlORUG00000002601, ORUFI03G41610, ORUFI04G03340, ORUFI01G38860, ORUFI02G01870, ORUFI03G07460, ORUFI09G05940, ORUFI06G11760, ORUFI07G23910, ORUFI09G06480, ORUFI06G18610, ORUFI03G00580, ORUFI05G02320, EPlORUG00000000002, ORUFI01G09780, ORUFI11G13910, ORUFI03G30910, ORUFI06G28210, ORUFI10G07430

Regulon: ORUFI04G16370 targets
